Organism: Xanthomarina spongicola. Proteins placed by automatic annotation (unreviewed entries).

Sub-pathway: D-glyceraldehyde 3-phosphate and acetaldehyde from 2-deoxy-alpha-D-ribose 1-phosphate
Step 2 of 2: deoxyribose-phosphate aldolase (EC 4.1.2.4). Genes: deoC (LX78_00880, A0A316DS73)
  2-deoxy-D-ribose 5-phosphate = D-glyceraldehyde 3-phosphate + acetaldehyde [RHEA:12821]

Pathway: 2-deoxy-D-ribose 1-phosphate degradation (carbohydrate degradation) in Xanthomarina spongicola.
